Fatty acid biosynthesis in Aromatoleum aromaticum EbN1

Class: Lipid metabolism. Proteins placed by automatic annotation (unreviewed entries).

Member: enoyl-[acyl-carrier-protein] reductase (NADH) (EC 1.3.1.9). Genes: fabI (ebA6664, Q5NYD3)
  a 2,3-saturated acyl-[ACP] + NAD(+) = a (2E)-enoyl-[ACP] + NADH + H(+) [RHEA:10240]
Member: 3-oxoacyl-[acyl-carrier-protein] reductase (EC 1.1.1.100). Genes: fabG (ebA5457, Q5P0D4)
  a (3R)-hydroxyacyl-[ACP] + NADP(+) = a 3-oxoacyl-[ACP] + NADPH + H(+) [RHEA:17397]
Member: beta-ketoacyl-[acyl-carrier-protein] synthase I (EC 2.3.1.41); beta-ketoacyl-[acyl-carrier-protein] synthase II (EC 2.3.1.179). Genes: fabF (ebA5459, Q5P0D2)
  a fatty acyl-[ACP] + malonyl-[ACP] + H(+) = a 3-oxoacyl-[ACP] + holo-[ACP] + CO2 [RHEA:22836]
  (9Z)-hexadecenoyl-[ACP] + malonyl-[ACP] + H(+) = 3-oxo-(11Z)-octadecenoyl-[ACP] + holo-[ACP] + CO2 [RHEA:55040]
Other members. Genes: xccB (ebA5773, Q5NZW1), accB (ebA1472, Q5P6X7), xccB (ebB9, Q5P8S1)
